# Ubiquitin mediated proteolysis - Plasmodium knowlesi
KEGG pathway pkn04120
Organism: Plasmodium knowlesi (Eukaryotes > Protists > Alveolates > Apicomplexans)
Genes are placed on KEGG's reference pathway by orthology. The organism may not use every step.
Class: Genetic Information Processing > Folding, sorting and degradation

Protein ubiquitination plays an important role in eukaryotic cellular processes. It mainly functions as a signal for 26S proteasome dependent protein degradation. The addition of ubiquitin to proteins being degraded is performed by a reaction cascade consisting of three enzymes, named E1 (ubiquitin activating enzyme), E2 (ubiquitin conjugating enzyme), and E3 (ubiquitin ligase). Each E3 has specificity to its substrate, or proteins to be targeted by ubiquitination. Many E3s are discovered in eukaryotes and they are classified into four types: HECT type, U-box type, single RING-finger type, and multi-subunit RING-finger type. Multi-subunit RING-finger E3s are exemplified by cullin-Rbx E3s and APC/C. They consist of a RING-finger-containing subunit (RBX1 or RBX2) that functions to bind E2s, a scaffold-like cullin molecule, adaptor proteins, and a target recognizing subunit that binds substrates.

## Genes
* PKNH_1311900 (7322604): polyubiquitin, putative [K08770]
* PKNH_1105400 (7321736): ubiquitin/ribosomal fusion protein uba52-like protein [K02927]
* PKNH_1355500 (7322957): ribosomal protein S27a, putative [K02977]
* PKNH_1445200 (7323735): ubiquitin-activating enzyme E1, putative [K03178; EC 6.2.1.45]
* PKNH_0942400 (7320592): SUMO-activating enzyme subunit 1, putative [K10684; EC 6.2.1.45]
* PKNH_1456700 (7323243): SUMO-activating enzyme subunit 2, putative [K10685; EC 6.2.1.45]
* PKNH_0503400 (7319556): NEDD8-activating enzyme E1 catalytic subunit, putative [K10686; EC 6.2.1.64]
* PKNH_1428000 (7323058): ubiquitin-conjugating enzyme E2, putative [K10573; EC 2.3.2.23]
* PKNH_0821900 (7320396): ubiquitin-conjugating enzyme E2, putative [K10574; EC 2.3.2.23]
* PKNH_1303600 (7322784): ubiquitin-conjugating enzyme E2, putative [K06689; EC 2.3.2.23]
* PKNH_0719000 (7319935): ubiquitin-conjugating enzyme E2, putative [K10575; EC 2.3.2.23]
* PKNH_0619100 (7319673): ubiquitin-conjugating enzyme E2, putative [K10576; EC 2.3.2.23]
* PKNH_0713100 (7320151): SUMO-conjugating enzyme UBC9, putative [K10577]
* PKNH_1115200 (7321828): ubiquitin-conjugating enzyme E2, putative [K04649; EC 2.3.2.23]
* PKNH_1465000 (7323639): NEDD8-conjugating enzyme UBC12, putative [K10579; EC 2.3.2.34]
* PKNH_1005600 (7321145): ubiquitin-conjugating enzyme E2 N, putative [K10580; EC 2.3.2.23]
* PKNH_1345400 (7323025): ubiquitin-conjugating enzyme E2, putative [K10688; EC 2.3.2.23, 2.3.2.25]
* PKNH_0106200 (7318559): E3 ubiquitin-protein ligase, putative [K09561; EC 2.3.2.27]
* PKNH_0729200 (7320038): peptidyl-prolyl cis-trans isomerase, putative [K10598; EC 5.2.1.8]
* PKNH_0834100 (7320307): uncharacterized protein [K10599; EC 2.3.2.27]
* PKNH_1335500 (7322872): ERAD-associated E3 ubiquitin-protein ligase HRD1, putative [K10601; EC 2.3.2.27]
* PKNH_0822400 (7320402): E3 ubiquitin-protein ligase RBX1, putative [K03868; EC 2.3.2.32]
* PKNH_1429700 (7323074): cullin-1, putative [K03347]
* PKNH_1104200 (7321476): suppressor of kinetochore protein 1, putative [K03094]
* PKNH_1125700 (7321548): anaphase-promoting complex subunit 11, putative [K03358]
* PKNH_0610900 (7319594): uncharacterized protein [K03364]
* PKNH_1437200 (7323270): anaphase-promoting complex subunit 10, putative [K03357]
